Folate transport and metabolism - Acinetobacter chenhuanii
KEGG pathway achu04981
Organism: Acinetobacter chenhuanii (Prokaryotes > Bacteria > other Gammaproteobacteria > Acinetobacter)
The steps and any description are KEGG's general ones. This genome's genes are matched to them by orthology.
Only part of this genome's gene assignments is listed here.
Class: Organismal Systems > Digestive system

[Genes]
glyA (ABLB96_14530): glycine hydroxymethyltransferase [K00600; EC 2.1.2.1]
